DNA replication in Heterorhabditis bacteriophora

Class: Genetic information processing. Proteins placed by automatic annotation (unreviewed entries).

Member: ribonucleoside-diphosphate reductase (EC 1.17.4.1). Genes: A0A1I7XT32
  a 2'-deoxyribonucleoside 5'-diphosphate + [thioredoxin]-disulfide + H2O = a ribonucleoside 5'-diphosphate + [thioredoxin]-dithiol [RHEA:23252]
